Organism: Chlorocebus sabaeus
Source: Rat Genome Database Pathway Ontology annotations
Evidence codes: ISO sequence orthology

Genes annotated directly (3):
- CAPN1 (calpain 1): ISO PMID:17429681
- CAPN2 (calpain 2): ISO PMID:17429681
- CAST (calpastatin): ISO PMID:17429681

Pathway: the proteolytic pathway involving calcium-dependent proteases
A protein degradation pathway that involves calcium-dependent proteases  (e.g., calpains) ,
Identifier: PW:0000183
Parent terms: is a protein degradation pathway
